D-mannose degradation

Organism: Citrullus lanatus subsp. vulgaris cv. Charleston Gray
Source: WatermelonCyc enzyme list, placed on PMN pathways by enzyme name (computationally predicted pathway/genome database)

Identifier: MANNCAT-PWY
Pathway class: D-Mannose-Degradation
Linked pathways: β-D-fructofuranose 6-phosphate -> glycolysis II (from fructose 6-phosphate)
Evidence in the reference record: experimental

Summary (from the reference record of this pathway):
Note: The existence of this pathway has been computationally predicted in more than one plant species. The set of predicted target species can be identified by clicking on the computer icon in the upper right corner of the pathway page and reading the CURATOR11 references. Preliminary reviews by PMN curators, based on various criteria, indicate that the pathway might be relevant in the predicted target species. Nevertheless, experimental evidence to support the existence of this pathway in these species was not found through a literature scan. General Information: There is no convincing evidence for the occurence of free mannose in plants other than during the breakdown of reserve mannans of seeds and the storage mannans of certain vegetative organs. Release of free mannose from storage polymers requires the cooperative activity of α-glycosidases, β-mannanases and β-mannosidases (for review, see ). Nevertheless, D-mannose is a common constituent of carbohydrates and glycoproteins in the cell wall. Following a study of two hexokinases (HKs) in spinach (hexokinases I and II), which were shown to have very low apparent Km values for mannose and high mannokinase activity, it was postulated that those enzymes might contribute to an apparent lack of free mannose in green leaves. In general, mannose is transported into the cell and phosphorylated by HK with an efficiency comparable to glucose. However, the metabolism of α-D-mannose 6-phosphate by either hexose phosphate isomerase (as depicted in this pathway; EC 5.3.1.8) or hexose-6-phosphate dehydrogenase is inefficient (for review, see [PMID 7827498]).

Reaction steps:
1. an [HPr protein]-Nπ-phospho-L-histidine [in] + D-mannopyranose [out] => D-mannopyranose 6-phosphate [in] + an [HPr]-L-histidine [in] (EC 2.7.1.191; TRANS-RXN-165; location: inner membrane (sensu Gram-negative Bacteria))
   no enzyme is linked to this step in the database
2. D-mannopyranose 6-phosphate <=> β-D-fructofuranose 6-phosphate (EC 5.3.1.8; MANNPISOM-RXN)
   enzyme: mannose-6-phosphate isomerase, encoded by CLCG01G004780, CLCG05G011620

Genes (2): CLCG01G004780, CLCG05G011620
